Selenocysteinyl-tRNA(Sec) biosynthesis in Rheinheimera mesophila

Class: Aminoacyl-tRNA biosynthesis. Proteins placed by automatic annotation (unreviewed entries).

Sub-pathway: L-seryl-tRNA(Sec) from L-serine and tRNA(Sec)
Step 1 of 1: serine--tRNA ligase (EC 6.1.1.11). Genes: serS (EIK76_00670, A0A3P3QN15)
  tRNA(Ser) + L-serine + ATP = L-seryl-tRNA(Ser) + AMP + diphosphate + H(+) [RHEA:12292]
  tRNA(Sec) + L-serine + ATP = L-seryl-tRNA(Sec) + AMP + diphosphate + H(+) [RHEA:42580]
